Transport, Outer Membrane in Lactobacillus perolens DSM 12744
Subsystem of EMBL GEMs Lactobacillus perolens DSM 12744, a genome-scale metabolic model of Lactobacillus perolens DSM 12744. It holds 5 reactions and 1 gene.
The model file names no subsystems; reactions are grouped by the subsystem or pathway that their identifiers have in BiGG, VMH, KEGG or MetaCyc, so a group may be only a fragment of its pathway.

- 4-Hydroxybenzoate [extracellular space] ⇌ 4-Hydroxybenzoate [periplasm]. 4-Hydroxybenzoate transport (extracellular), no gene assigned.
- Adenosine [extracellular space] ⇌ Adenosine [periplasm]. Adenosine transport via diffusion (extracellular to periplasm), no gene assigned.
- Benzyl alcohol [periplasm] ⇌ Benzyl alcohol [extracellular space]. Benzyl alcohol transport via diffusion (extraorganism to periplasm), no gene assigned.
- 4-Hydroxyphenylacetate [extracellular space] ⇌ 4-Hydroxyphenylacetate [periplasm]. 4-hydroxyphenylacetate transport via diffusion (extracellular to periplasm), encoded by WP_057817478.1.
- H+ [periplasm] + Salmochelin-S4-Fe-III [extracellular space] → H+ [cytosol] + Salmochelin-S4-Fe-III [periplasm]. Salmochelin S4 Fe III transport via ton system extracellular, no gene assigned.